Pantothenate/CoA biosynthesis in Syntrophobotulus glycolicus DSM 8271

Genome GCF_000190635.1 (Clostridia); 7 of 13 orthologous groups present.

- PanB, Ketopantoate hydroxymethyltransferase (COG0413; EC 2.1.2.11): SGLY_RS10300 (WP_041444778.1, 278 aa)
- PanE, Ketopantoate reductase (COG1893; EC 1.1.1.169): SGLY_RS08135 (WP_013624800.1, 317 aa)
- PanD, Aspartate 1-decarboxylase (COG0853; EC 4.1.1.11): SGLY_RS01110 (WP_013623462.1, 127 aa)
- PanC, Pantothenate synthetase (pantoate--beta-alanine ligase, AMP-forming) (COG0414; EC 6.3.2.1): SGLY_RS01105 (WP_013623461.1, 287 aa)
- CoaBC, Phosphopantothenoylcysteine synthetase (COG0452; EC 4.1.1.36;EC 6.3.2.5): SGLY_RS03560 (WP_013623927.1, 397 aa)
- CoaD, Phosphopantetheine adenylyltransferase (COG0669; EC 2.7.7.3): SGLY_RS08670 (WP_013624909.1, 158 aa)
- CoaE, Dephospho-CoA kinase (COG0237; EC 2.7.1.24): SGLY_RS10780 (WP_013625320.1, 196 aa)
Not found in this genome: GadA (COG0076), aPPS (COG1701), CoaA (COG1072), PanK (COG5146), PoK (COG1829), CAB4 (COG1019)
